Pathway: Lysine degradation - Agromyces protaetiae
KEGG pathway agf00310
Organism: Agromyces protaetiae (Prokaryotes > Bacteria > Actinomycetota > Agromyces)
The steps and any description are KEGG's general ones. This genome's genes are matched to them by orthology.
Only part of this genome's gene assignments is listed here.
Class: Metabolism > Amino acid metabolism

## Reactions
5-Aminopentanoate <=> 5-Oxopentanoate. 5-Aminopentanoate + 2-Oxoglutarate <=> 5-Oxopentanoate + L-Glutamate (R02274, EC 2.6.1.48). Catalysed by 4-aminobutyrate aminotransferase / (S)-3-amino-2-methylpropionate transaminase / 5-aminovalerate transaminase: gabT (ET445_01570), gabT (ET445_15040).
5-Oxopentanoate <=> Glutarate. 5-Oxopentanoate + NAD+ + H2O <=> Glutarate + NADH + H+ (R02401, EC 1.2.1.20). Catalysed by succinate-semialdehyde dehydrogenase / glutarate-semialdehyde dehydrogenase: ET445_01290, ET445_01565, ET445_09730.
Glutaryl-CoA => Crotonoyl-CoA. Glutaryl-CoA + Electron-transferring flavoprotein <=> Crotonoyl-CoA + Reduced electron-transferring flavoprotein + CO2 (R02488, EC 1.3.8.6). Catalysed by glutaryl-CoA dehydrogenase: ET445_01285, ET445_01330, ET445_15730.
(S)-3-Hydroxybutanoyl-CoA <=> Acetoacetyl-CoA. (S)-3-Hydroxybutanoyl-CoA + NAD+ <=> Acetoacetyl-CoA + NADH + H+ (R01975, EC 1.1.1.35). Catalysed by 3-hydroxyacyl-CoA dehydrogenase: ET445_06035.
Acetoacetyl-CoA => Acetyl-CoA. 2 Acetyl-CoA <=> CoA + Acetoacetyl-CoA (R00238, EC 2.3.1.9). Catalysed by acetyl-CoA C-acetyltransferase: ET445_14960.
Enzyme N6-(dihydrolipoyl)lysine => Enzyme N6-(lipoyl)lysine. Enzyme N6-(dihydrolipoyl)lysine + NAD+ <=> Enzyme N6-(lipoyl)lysine + NADH + H+ (R07618, EC 1.8.1.4). Catalysed by dihydrolipoyl dehydrogenase: lpdA (ET445_05260), lpdA (ET445_12770).
4-Trimethylammoniobutanal => 4-Trimethylammoniobutanoate. 4-Trimethylammoniobutanal + NAD+ + H2O <=> 4-Trimethylammoniobutanoate + NADH + H+ (R03283, EC 1.2.1.3). Catalysed by aldehyde dehydrogenase (NAD+): ET445_14775.
